Quorum sensing - Vreelandella piezotolerans
KEGG pathway hpiz02024
Organism: Vreelandella piezotolerans (Prokaryotes > Bacteria > other Gammaproteobacteria > Vreelandella)
The steps and any description are KEGG's general ones. This genome's genes are matched to them by orthology.
Class: Cellular Processes > Cellular community - prokaryotes

## Interactions and regulation (reference wiring, genes placed by orthology)
Key: -> activation, -| inhibition, => induced expression, =| repressed expression, --- binding, -+- dissociation, ..> indirect effect, -/- lost interaction, ... state change.
GYM47_17975 [qseC]/GYM47_02065 [qseC] -> GYM47_17970 [qseB]/GYM47_02060 [qseB]; GYM47_06925 [kdpE] (phosphorylation)
GYM47_17970 [qseB]/GYM47_02060 [qseB] => flhD; flhC
GYM47_13570 [luxS] is linked to R-THMF (relation type not given)

## Genes
GYM47_13570: S-ribosylhomocysteine lyase [K07173; EC 4.4.1.21]
hfq (GYM47_10915): RNA chaperone Hfq [K03666]
GYM47_10100: anthranilate synthase component I family protein [K01657; EC 4.1.3.27]
GYM47_06115: aminodeoxychorismate/anthranilate synthase component II [K01658; EC 4.1.3.27]
GYM47_10105: aminodeoxychorismate/anthranilate synthase component II [K01658; EC 4.1.3.27]
GYM47_02790: 3-deoxy-7-phosphoheptulonate synthase [K01626; EC 2.5.1.54]
GYM47_10215: 3-deoxy-7-phosphoheptulonate synthase [K01626; EC 2.5.1.54]
GYM47_15630: PhzF family phenazine biosynthesis protein [K06998; EC 5.3.3.17]
GYM47_17975: HAMP domain-containing protein [K07645; EC 2.7.13.3]
GYM47_02065: HAMP domain-containing protein [K07645; EC 2.7.13.3]
GYM47_17970: response regulator transcription factor [K07666]
GYM47_02060: response regulator [K07666]
flhD (GYM47_00575): flagellar transcriptional regulator FlhD [K02403]
flhC (GYM47_00580): flagellar transcriptional regulator FlhC [K02402]
GYM47_06925: response regulator transcription factor [K07667]
GYM47_16250: ABC transporter substrate-binding protein [K01999]
GYM47_00810: ABC transporter substrate-binding protein [K01999]
GYM47_06555: ABC transporter substrate-binding protein [K01999]
GYM47_10030: ABC transporter substrate-binding protein [K01999]
GYM47_16245: branched-chain amino acid ABC transporter permease [K01997]
GYM47_00820: branched-chain amino acid ABC transporter permease [K01997]
GYM47_10025: branched-chain amino acid ABC transporter permease [K01997]
GYM47_00815: branched-chain amino acid ABC transporter permease [K01998]
GYM47_10020: branched-chain amino acid ABC transporter permease [K01998]
GYM47_16235: ABC transporter ATP-binding protein [K01995]
GYM47_00830: ABC transporter ATP-binding protein [K01995]
GYM47_10040: ABC transporter ATP-binding protein [K01995]
GYM47_16230: ABC transporter ATP-binding protein [K01996]
GYM47_00825: ABC transporter ATP-binding protein [K01996]
GYM47_10035: ABC transporter ATP-binding protein [K01996]
GYM47_17950: long-chain fatty acid--CoA ligase [K01897; EC 6.2.1.3]
GYM47_06360: AMP-binding protein [K01897; EC 6.2.1.3]
GYM47_08295: acyl--CoA ligase [K01897; EC 6.2.1.3]
GYM47_08660: transcriptional repressor [K09823]
ribA (GYM47_16680): GTP cyclohydrolase II [K01497; EC 3.5.4.25]
ribA (GYM47_04705): GTP cyclohydrolase II RibA [K01497; EC 3.5.4.25]
ribD (GYM47_11685): bifunctional diaminohydroxyphosphoribosylaminopyrimidine deaminase/5-amino-6-(5-phosphoribosylamino)uracil reductase RibD [K11752; EC 3.5.4.26, 1.1.1.193]
GYM47_04700: RibD family protein [K11752; EC 3.5.4.26, 1.1.1.193]
GYM47_01590: ABC transporter substrate-binding protein [K02035]
GYM47_03345: ABC transporter substrate-binding protein [K02035]
GYM47_05255: ABC transporter substrate-binding protein [K02035]
GYM47_07280: ABC transporter substrate-binding protein [K02035]
GYM47_11150: ABC transporter substrate-binding protein [K02035]
GYM47_01585: ABC transporter permease [K02033]
GYM47_03340: ABC transporter permease [K02033]
GYM47_05250: ABC transporter permease [K02033]
GYM47_07275: ABC transporter permease [K02033]
GYM47_01580: ABC transporter permease [K02034]
GYM47_03335: ABC transporter permease [K02034]
GYM47_05245: ABC transporter permease [K02034]
GYM47_07270: ABC transporter permease [K02034]
GYM47_01575: ABC transporter ATP-binding protein [K02031]
GYM47_03330: ABC transporter ATP-binding protein [K02031]
GYM47_05240: ABC transporter ATP-binding protein [K02031]
GYM47_07265: ABC transporter ATP-binding protein [K02031]
GYM47_07260: ATP-binding cassette domain-containing protein [K02032]
yidC (GYM47_18190): membrane protein insertase YidC [K03217]
secE (GYM47_00875): preprotein translocase subunit SecE [K03073]
secG (GYM47_01740): preprotein translocase subunit SecG [K03075]
secY (GYM47_01040): preprotein translocase subunit SecY [K03076]
yajC (GYM47_03245): preprotein translocase subunit YajC [K03210]
secA (GYM47_10505): preprotein translocase subunit SecA [K03070; EC 7.4.2.8]
ftsY (GYM47_02555): signal recognition particle-docking protein FtsY [K03110]
secB (GYM47_00195): protein-export chaperone SecB [K03071]
ffh (GYM47_02440): signal recognition particle protein [K03106; EC 3.6.5.4]
